Pyridoxine 5'-phosphate biosynthesis in Naja naja

Class: Cofactor biosynthesis. Proteins placed by automatic annotation (unreviewed entries).

Sub-pathway: pyridoxine 5'-phosphate from D-erythrose 4-phosphate
Step 3 of 5: phosphoserine transaminase (EC 2.6.1.52). Genes: PSAT1 (A0A8C6Y5N7)
  4-(phosphooxy)-L-threonine + 2-oxoglutarate = (R)-3-hydroxy-2-oxo-4-phosphooxybutanoate + L-glutamate [RHEA:16573]
  O-phospho-L-serine + 2-oxoglutarate = 3-phosphooxypyruvate + L-glutamate [RHEA:14329]
